Organism: Celeribacter ethanolicus. Proteins placed by automatic annotation (unreviewed entries).

Sub-pathway: pyridoxal 5'-phosphate from pyridoxine 5'-phosphate
Step 1 of 1: pyridoxal 5'-phosphate synthase (EC 1.4.3.5). Genes: pdxH (CEW89_01235, A0A291G8E8)
  pyridoxine 5'-phosphate + O2 = pyridoxal 5'-phosphate + H2O2 [RHEA:15149]
  pyridoxamine 5'-phosphate + O2 + H2O = pyridoxal 5'-phosphate + H2O2 + NH4(+) [RHEA:15817]

Pathway: pyridoxal 5'-phosphate salvage (cofactor metabolism) in Celeribacter ethanolicus.
